Pentose phosphate pathway in Mycoplasma felifaucium ATCC 43428
Subsystem of EMBL GEMs Mycoplasma felifaucium ATCC 43428, a genome-scale metabolic model of Mycoplasma felifaucium ATCC 43428. It holds 9 reactions and 3 genes.
The model file names no subsystems; reactions are grouped by the subsystem or pathway that their identifiers have in BiGG, VMH, KEGG or MetaCyc, so a group may be only a fragment of its pathway.

- D-Glucose 6-phosphate + NADP+ ⇌ 6-phospho-D-glucono-1,5-lactone + H+ + NADPH in the cytosol. Glucose 6-phosphate dehydrogenase (EC 1.1.1.49), no gene assigned.
- D-Glucose 6-phosphate ⇌ Beta D glucose 6 phosphate in the cytosol. Glucose 6 phosphate isomerase (EC 5.3.1.9), encoded by WP_027334822.1.
- NADP+ + Beta D glucose 6 phosphate → 6-phospho-D-glucono-1,5-lactone + H+ + NADPH in the cytosol. Beta-D-Glucose-6-phosphate NADP+ 1-oxoreductase (EC 1.1.1.49), no gene assigned.
- Alpha-D-Ribose 5-phosphate ⇌ D-Ribulose 5-phosphate in the cytosol. Ribose-5-phosphate isomerase (EC 5.3.1.6), encoded by WP_027334558.1.
- D-Ribulose 5-phosphate ⇌ D-Xylulose 5-phosphate in the cytosol. Ribulose 5-phosphate 3-epimerase (EC 5.1.3.1), encoded by WP_027334637.1.
- Alpha-D-Ribose 5-phosphate + D-Xylulose 5-phosphate ⇌ Glyceraldehyde 3-phosphate + Sedoheptulose 7-phosphate in the cytosol. Transketolase (EC 2.2.1.1), no gene assigned.
- D-Erythrose 4-phosphate + D-Xylulose 5-phosphate ⇌ D-Fructose 6-phosphate + Glyceraldehyde 3-phosphate in the cytosol. Transketolase (EC 2.2.1.1), no gene assigned.
- ATP + Sedoheptulose 7-phosphate → ADP + H+ + Sedoheptulose 1,7-bisphosphate in the cytosol. Phosphofructokinase (s7p) (EC 2.7.1.11), no gene assigned.
- Sedoheptulose 1,7-bisphosphate ⇌ Dihydroxyacetone phosphate + D-Erythrose 4-phosphate in the cytosol. Sedoheptulose 1,7-bisphosphate D-glyceraldehyde-3-phosphate-lyase (EC 4.1.2.13), no gene assigned.

Genes: WP_027334822.1, WP_027334637.1, WP_027334558.1